Organism: Bifidobacterium merycicum. Proteins placed by automatic annotation (unreviewed entries).

Other members. Genes: BMERY_1002 (A0A087BKE5)

Pathway: proteasomal Pup-dependent pathway (protein degradation) in Bifidobacterium merycicum.
